DNA damage response > base excision repair (BER) > bifunctional DNA glycosylase/lyase (ROS1)
Glycine max, MapMan bin assignment (PLAZA 5.0)

Identifier: 14.5.4
Parent bin: DNA damage response > base excision repair (BER)

Genes assigned to this bin (4):
LOC100779756, LOC100783992, LOC100787368, LOC100788292
